aerobic respiration III (alternative oxidase pathway)

Organism: Oropetium thomaeum
Source: OthomaeumCyc enzyme list, placed on PMN pathways by enzyme name (computationally predicted pathway/genome database)

Steps:
1. 5 H+ [in] + NADH [in] + a ubiquinone <=> 4 H+ [out] + NAD+ [in] + a ubiquinol (EC 7.1.1.2; NADH-DEHYDROG-A-RXN; location: inner membrane (sensu Gram-negative Bacteria))
   enzyme: NADH:ubiquinone oxidoreductase (H+-transporting), encoded by Oropetium_20150105_22627, Oropetium_20150105_13393, Oropetium_20150105_05518, Oropetium_20150105_11260, Oropetium_20150105_11356, Oropetium_20150105_20147, Oropetium_20150105_20178, Oropetium_20150105_10380, Oropetium_20150105_10367, Oropetium_20150105_07724, Oropetium_20150105_24273, Oropetium_20150105_02259, Oropetium_20150105_09971, Oropetium_20150105_03486, Oropetium_20150105_09969, Oropetium_20150105_26341, Oropetium_20150105_14502, Oropetium_20150105_04645, Oropetium_20150105_14476, Oropetium_20150105_08167, Oropetium_20150105_27036, Oropetium_20150105_06332, Oropetium_20150105_08001, Oropetium_20150105_17989, Oropetium_20150105_16680, Oropetium_20150105_16681, Oropetium_20150105_12519, Oropetium_20150105_03352, Oropetium_20150105_00350, Oropetium_20150105_20253, Oropetium_20150105_22337, Oropetium_20150105_01131
   enzyme: NADH:ubiquinone oxidoreductase, encoded by Oropetium_20150105_18768, Oropetium_20150105_17141, Oropetium_20150105_15551, Oropetium_20150105_14993, Oropetium_20150105_06274, Oropetium_20150105_16535, Oropetium_20150105_12726, Oropetium_20150105_23343
2. 2 ubiquinol + dioxygen [in] => 2 ubiquinone + 2 H2O [in] (EC 1.10.3.11; RXN-6883)
   enzyme: ubiquinol:oxygen oxidoreductase, encoded by Oropetium_20150105_02012, Oropetium_20150105_01586, Oropetium_20150105_19337
3. a ubiquinone + succinate [in] => a ubiquinol + fumarate [in] (EC 1.3.5.1; SUCCINATE-DEHYDROGENASE-UBIQUINONE-RXN; location: inner membrane (sensu Gram-negative Bacteria))
   no enzyme is linked to this step in the database

Genes (43): Oropetium_20150105_22627, Oropetium_20150105_13393, Oropetium_20150105_18768, Oropetium_20150105_05518, Oropetium_20150105_11260, Oropetium_20150105_11356, Oropetium_20150105_17141, Oropetium_20150105_20147, Oropetium_20150105_20178, Oropetium_20150105_10380, Oropetium_20150105_10367, Oropetium_20150105_15551, Oropetium_20150105_07724, Oropetium_20150105_24273, Oropetium_20150105_02259, Oropetium_20150105_14993, Oropetium_20150105_09971, Oropetium_20150105_03486, Oropetium_20150105_09969, Oropetium_20150105_26341, Oropetium_20150105_14502, Oropetium_20150105_04645, Oropetium_20150105_14476, Oropetium_20150105_08167, Oropetium_20150105_27036, Oropetium_20150105_06274, Oropetium_20150105_06332, Oropetium_20150105_08001, Oropetium_20150105_17989, Oropetium_20150105_16535, Oropetium_20150105_16680, Oropetium_20150105_16681, Oropetium_20150105_12726, Oropetium_20150105_12519, Oropetium_20150105_03352, Oropetium_20150105_23343, Oropetium_20150105_00350, Oropetium_20150105_20253, Oropetium_20150105_22337, Oropetium_20150105_01131, Oropetium_20150105_02012, Oropetium_20150105_01586, Oropetium_20150105_19337

Identifier: PWY-4302
Synonyms: aerobic respiration -- electron donor III; alternative oxidase pathway
Pathway class: Aerobic Respiration; Electron Transfer Chains
Evidence in the reference record: computational

Summary (from the reference record of this pathway):
The alternative terminal oxidase pathway is found in the mitochondrial respiratory chain of plants (also known as the electron transport chain, or ETC), as well as some fungi and protists [PMID 9349280, 9426242, 12228600, 10981696, 11405094], but is absent from animal mitochondria. Unlike the cytochrome respiratory pathway (see aerobic respiration I (cytochrome c)), the alternative pathway is not coupled to synthesis of ATP and is not inhibited by cyanide. It is however inhibited by substituted hydroxamic acids such as salicylhydroxamic acid (SHAM) and n-propyl-gallate. Alternative oxidase (AOX) activity was first described as oxygen consumption in the presence of cyanide from the study of lily pollen and was later found in high levels in the thermogenic inflorescences of the unusual group of plants belonging to the family Araceae. In this family AOX allows rapid, uncoupled respiration, leading to a characteristic heating of the inflorescence. This process, also known as thermogenesis, uses the heat produced during flowering to volatize a compound that attracts pollinating insects. In other, more typical plant species, AOX activity has been proposed to be involved in response to oxidative stress. There, AOX would be used to minimize the formation of reactive oxygen species by preventing the overreduction of the ETC. The pathway has drawn special interest as a target for anti-parasite therapeutics since it was shown to play a key role in the respiration of the trypanosome, better known as the causative agent of African sleeping sickness [PMID 7581322]. The alternative pathway branches from the cytochrome pathway in the inner mitochondrial membrane at the ubiquinone pool and passes electrons to a single terminal oxidase, the alternative oxidase. This protein reduces molecular oxygen to water in a single four-electron transfer step. The electron transport through the alternative oxidase from ubiquinone to water does not contribute to the transmembrane potential and wastes two of the three coupling sites that are part of the cytochrome pathway. Some energy production is nevertheless achieved through the phosphorylating potential of NADH dehydrogenase (complex I) [PMID 15012279]. Note: The existence of this pathway in poplar has been computationally predicted. A preliminary review by a curator, based on various criteria, indicates that the pathway might be relevant in poplar. Nevertheless, the existence of this pathway in poplar has not been experimentally verified. For more information on the pathway please refer to the corresponding PlantCyc pathway linked to this page.
